Organism: Carpinus fangiana
Source: MapMan bin assignment (PLAZA 5.0)

Plus-end-tracking protein (3):
Cfa025839, Cfa018962, Cfa004059

Kinesin-12-regulating protein kinase (1):
Cfa013318

Protein kinase (1):
Cfa015503

Motor protein (1):
Cfa014741

Protein (2):
Cfa001713 Cfa008233

Protein (1):
Cfa020277

Integrity regulator (1):
Cfa010218

MapMan bin: Cell cycle organisation > cytokinesis > phragmoplast microtubule organization
Identifier: 13.4.3
Parent bin: Cell cycle organisation > cytokinesis
Child terms with annotated genes: Cell cycle organisation > cytokinesis > phragmoplast microtubule organization > microtubule plus-end-tracking protein (EB1) (3); Cell cycle organisation > cytokinesis > phragmoplast microtubule organization > Kinesin-12-regulating protein kinase (TIO) (1); Cell cycle organisation > cytokinesis > phragmoplast microtubule organization > protein kinase (RUK) (1); Cell cycle organisation > cytokinesis > phragmoplast microtubule organization > microtubule-based motor protein (Kinesin-10) (1); Cell cycle organisation > cytokinesis > phragmoplast microtubule organization > microtubule-associated protein (MAP65-3) (2); Cell cycle organisation > cytokinesis > phragmoplast microtubule organization > microtubule-associated protein (MAP65-2) (1); Cell cycle organisation > cytokinesis > phragmoplast microtubule organization > phragmoplast integrity regulator (Kinesin-12) (1)
